# Protein homeostasis > proteolysis > metallopeptidase activities > FtsH endopeptidase activities > FtsH plastidial protease complexes

Organism: Beta vulgaris
Source: MapMan bin assignment (PLAZA 5.0)

Protein homeostasis > proteolysis > metallopeptidase activities > FtsH endopeptidase activities > FtsH plastidial protease complexes > component FtsH1/2/5/6/8 (3):
EL10Ac1g01811, EL10Ac9g20989, EL10Ac1g01987

Protein homeostasis > proteolysis > metallopeptidase activities > FtsH endopeptidase activities > FtsH plastidial protease complexes > component FtsH7/9 (1):
EL10Ac7g16127

Identifier: 19.4.5.8.2
Parent bin: Protein homeostasis > proteolysis > metallopeptidase activities > FtsH endopeptidase activities
Child terms with annotated genes: Protein homeostasis > proteolysis > metallopeptidase activities > FtsH endopeptidase activities > FtsH plastidial protease complexes > component FtsH1/2/5/6/8 (3); Protein homeostasis > proteolysis > metallopeptidase activities > FtsH endopeptidase activities > FtsH plastidial protease complexes > component FtsH7/9 (1)
